# ABC transporters - Azoarcus olearius BH72
KEGG pathway azo02010
Organism: Azoarcus olearius BH72 (Prokaryotes > Bacteria > Betaproteobacteria > Azoarcus)
The steps and any description are KEGG's general ones. This genome's genes are matched to them by orthology.
Class: Environmental Information Processing > Membrane transport

The ATP-binding cassette (ABC) transporters form one of the largest known protein families, and are widespread in bacteria, archaea, and eukaryotes. They couple ATP hydrolysis to active transport of a wide variety of substrates such as ions, sugars, lipids, sterols, peptides, proteins, and drugs. The structure of a prokaryotic ABC transporter usually consists of three components; typically two integral membrane proteins each having six transmembrane segments, two peripheral proteins that bind and hydrolyze ATP, and a periplasmic (or lipoprotein) substrate-binding protein. Many of the genes for the three components form operons as in fact observed in many bacterial and archaeal genomes. On the other hand, in a typical eukaryotic ABC transporter, the membrane spanning protein and the ATP-binding protein are fused, forming a multi-domain protein with the membrane-spanning domain (MSD) and the nucleotide-binding domain (NBD).

## Interactions and regulation (reference wiring, genes placed by orthology)
* Key: -> activation, -| inhibition, => induced expression, =| repressed expression, --- binding, -+- dissociation, ..> indirect effect, -/- lost interaction, ... state change.
* Sulfate/Thiosulfate is linked to the complex of cysA + cysW + cysT + cysP/sbp1 (relation type not given)
* Orthophosphate is linked to the complex of pstB + azo1392 [pstA] + pstC + pstS1/pstS2 (relation type not given)
* Tungstate is linked to the complex of tupC + tupB + azo3832 [tupA]/azo3843 [tupA] (relation type not given)
* Nitrate/Nitrite/Cyanate is linked to the complex of nasD + nasE + nasF (relation type not given)
* Lipopolysaccharide is linked to the complex of wzt + wzm (relation type not given)
* L-Glutamate/L-Aspartate is linked to the complex of glnQ1 + glnP + glnM + glnH (relation type not given)
* Lipo-oligosaccharide is linked to the complex of nodI + nodJ (relation type not given)
* Fe3+ is linked to the complex of fbpC1/fbpC2 + fbpB1/azo3827 [afuB] + fbpA1/fbpA2 (relation type not given)
* Molybdate is linked to the complex of modC1/modC2 + modB1/modB2 + modA1/modA2 (relation type not given)
* L-Amino acid is linked to the complex of aapM + aapQ + aapJ (relation type not given)
* Lipoprotein is linked to the complex of lolD + lolE1 (relation type not given)
* Lipopolysaccharide is linked to the complex of yhbG + azo2902 [lptG] + azo2903 [lptF] (relation type not given)
* Heme is linked to the complex of ccmA + ccmB + ccmC (relation type not given)
* L-Valine/L-Leucine/L-Isoleucine is linked to the complex of livF group (livF, azo0118 [livF], azo0314 [livF], azo1128 [livF], azo1993 [livF], azo2501 [livF], azo3046 [livF], azo3734 [livF]) + braF group (braF, livG1, livG2, azo0313 [livG], azo1992 [livG], azo2502 [livG], azo1127 [livG], azo3446 [livG]) + livM1 group (livM1, livM2, livM3, livM4, livM5, livM6, azo0313 [livG], azo1992 [livG], azo2502 [livG]) + livH group (livH, azo0120 [livH], azo0312 [livH], azo1125 [livH], azo1991 [livH], azo2503 [livH], azo3049 [livH], azo3445 [livH], azo3820 [livH]) + braC group (braC, livK2, livJ, livK3, livK4, livK5, azo0119 [livK], azo0311 [livK], azo1129 [livK], azo1374 [livK], azo3443 [livK]) (relation type not given)
* Urea is linked to the complex of urtE + urtD + urtC + azo0675 [urtB] + amiC2 (relation type not given)
* Phospholipid is linked to the complex of azo0806 [mlaF]/azo1273 [mlaF]/azo1692 [mlaF] + azo0807 [mlaE]/azo1274 [mlaE]/azo1691 [mlaE] + azo0567 [mlaC]/azo0810 [mlaC] + azo0808 [mlaD]/azo1272 [mlaD]/azo1693 [mlaD] + azo0811 [mlaB] (relation type not given)
* Adenosine/Inosine/Uridine is linked to the complex of bmpA + azo2216 [nupC] + azo2214 [nupA] + azo2215 [nupB] (relation type not given)
* Zinc cation/Manganese/Fe2+ is linked to the complex of mntA2 + mntB3 + mntB2 + mntC2 (relation type not given)
* Cobalt ion is linked to the complex of cbiQ + cbiM + cbiO (relation type not given)
* Nickel is linked to the complex of cbiQ + cbiM + cbiO + cbiK (relation type not given)

## Genes
* cysP (azo1336): putative sulfate transport system substrate-binding protein [K02048]
* sbp1 (azo2274): putative sulfate-binding protein precursor [K02048, K23163]
* sbp2 (azo2363): putative periplasmic sulfate-binding protein [K23163]
* cysT (azo1335): sulfate transport system permease protein probably [K02046]
* cysW (azo1334): putative sulfate transport system permease protein [K02047]
* cysA (azo1333): putative sulfate transport ATP-binding protein [K02045; EC 7.3.2.3]
* azo3832: ABC-type tungstate transport system, permease component [K05772]
* azo3843: putative exported protein [K05772]
* tupB (azo2924): probable tungstate permease protein [K05773]
* tupC (azo2923): probable tungstate ATP-binding protein [K06857; EC 7.3.2.6]
* nasF (azo0942): nitrate transport system, periplasmic-binding protein [K15576]
* nasE (azo0943): putative nitrate transport system, permease protein [K15577]
* nasD (azo0944): putative nitrate transport system, ATP-binding protein [K15578; EC 7.3.2.4]
* modA1 (azo3839): putative molybdate transport system, periplasmic-binding protein [K02020]
* modA2 (azo3846): putative molybdate transport system substrate-binding protein [K02020]
* modB1 (azo3838): putative molybdenum transport system permease protein [K02018]
* modB2 (azo3845): putative molybdenum ABC transporter permease protein [K02018]
* modC1 (azo3837): putative molybdenum transport system, ATP-binding protein [K02017; EC 7.3.2.5]
* modC2 (azo3842): putative molybdate transport system ATP-binding protein [K02017; EC 7.3.2.5]
* fbpA1 (azo2205): putative iron transport system substrate-binding protein [K02012]
* fbpA2 (azo3825): putative ferric transport system, periplasmic-binding protein [K02012]
* fbpB1 (azo2206): Iron (III) transport system, permease protein probable. [K02011]
* azo3827: putative ferrric transport system, permease protein [K02011]
* fbpC1 (azo2207): putative iron (III) transport system, ATP-binding protein [K02010; EC 7.2.2.7]
* fbpC2 (azo3826): Fe3+-transporting ATPase [K02010; EC 7.2.2.7]
* azo0567: conserved hypothetical protein [K07323]
* azo0810: conserved hypothetical secreted protein [K07323]
* azo0808: conserved hypothetical secreted protein [K02067]
* azo1272: conserved hypothetical secreted protein [K02067]
* azo1693: conserved hypothetical secreted protein [K02067]
* azo0807: conserved hypothetical membrane protein [K02066]
* azo1274: putative ABC transporter permease protein [K02066]
* azo1691: conserved hypothetical membrane protein [K02066]
* azo0811: conserved hypothetical protein [K07122]
* azo0806: conserved hypothetical ABC transporter ATP-binding protein [K02065]
* azo1273: putative ABC transporter ATP-binding protein [K02065]
* azo1692: putative ABC transporter ATP-binding protein [K02065]
* bmpA (azo0204): probable lipoprotein [K07335]
* azo2215: conserved hypothetical ABC transporter, permease protein [K23535]
* azo2216: probable ABC transporter, permease protein [K23536]
* azo2214: conserved hypothetical sugar transporter, ATP-binding domain [K23537]
* pstS1 (azo0338): putative phosphate-binding periplasmic protein [K02040]
* pstS2 (azo1390): probable phosphate-binding periplasmic protein [K02040]
* pstC (azo1391): phosphate transport system permease protein probable. [K02037]
* azo1392: phosphate transport system permease protein probable. [K02038]
* pstB (azo1393): phosphate transport ATP-binding protein probable. [K02036; EC 7.3.2.1]
* glnH (azo0442): putative glutamine-binding protein [K10001]
* glnM (azo0440): putative glutamine transport permease protein [K10002]
* glnP (azo0441): putative glutamine transport permease protein [K10003]
* glnQ1 (azo0439): probable glutamine transport ATP-binding protein [K10004; EC 7.4.2.1]
* aapJ (azo1331): putative amino acid-binding protein [K09969]
* aapQ (azo1330): putative amino acid permease [K09970]
* aapM (azo1329): putative amino acid permease [K09971]
* azo0119: probable ABC transporter substrate binding protein [K01999]
* azo0311: probable ABC transporter substrate binding protein [K01999]
* azo1129: probable ABC transporter substrate binding protein [K01999]
* azo1374: extracellular ligand binding protein [K01999]
* braC (azo1990): putative Leu/Ile/Val-binding protein [K01999]
* livK2 (azo2500): putative leucine-specific binding protein [K01999]
* livJ (azo3050): putative leucine-specific binding protein [K01999]
* azo3443: conserved hypothetical ABC-type branched-chain amino acid transport systems, periplasmic component [K01999]
* livK3 (azo3729): probable leucine-specific binding protein [K01999]
* livK4 (azo3730): probable leucine-specific binding protein [K01999]
* livK5 (azo3818): putative leucine-specific binding protein [K01999]
* azo0120: ABC transporter permease protein [K01997]
* azo0312: ABC transporter permease protein [K01997]
* azo1125: ABC transporter permease protein [K01997]
* azo1991: ABC transporter permease protein [K01997]
* azo2503: ABC transporter permease protein [K01997]
* azo3049: ABC transporter permease protein [K01997]
* azo3445: ABC transporter permease protein [K01997]
* livH (azo3731): ABC transporter permease protein [K01997]
* azo3820: ABC transporter permease protein [K01997]
* livM1 (azo0121): putative branched-chain amino acid transport permease [K01998]
* azo0313: ABC transporter ATP-binding/permease protein [K01995, K01998]
* livM2 (azo1126): putative branched-chain amino acid transport permease [K01998]
* azo1992: ABC transporter ATP-binding/permease protein [K01995, K01998]
* azo2502: probable branched-chain amino acid ABC transporter [K01995, K01998]
* livM3 (azo3048): putative branched-chain amino acid transport permease [K01998]
* livM4 (azo3444): putative branched-chain amino acid transport permease [K01998]
* livM5 (azo3732): putative branched-chain amino acid transport permease [K01998]
* livM6 (azo3819): putative branched-chain amino acid transport permease [K01998]
* braF (azo0117): ABC transporter ATP-binding protein [K01995]
* azo1127: ABC transporter ATP-binding protein [K01995]
* livG1 (azo3047): ABC transporter ATP-binding protein [K01995]
* azo3446: ABC transporter ATP-binding protein [K01995]
* livG2 (azo3733): ABC transporter ATP-binding protein [K01995]
* azo0118: ABC transporter ATP-binding protein [K01996]
* azo0314: ABC transporter ATP-binding protein [K01996]
* azo1128: ABC transporter ATP-binding protein [K01996]
* azo1993: ABC transporter ATP-binding protein [K01996]
* azo2501: ABC transporter ATP-binding protein [K01996]
* azo3046: ABC transporter ATP-binding protein [K01996]
* livF (azo3442): ABC transporter ATP-binding protein [K01996]
* azo3734: ABC transporter ATP-binding protein [K01996]
* amiC2 (azo0674): putative aliphatic amidase expression-regulating protein [K11959]
* azo0675: ABC transporter permease protein [K11960]
* urtC (azo0676): probable ABC transporter, membrane spanning protein [K11961]
* urtD (azo0677): conserved hypothetical ABC transporter, ATP binding protein [K11962]
* urtE (azo0678): ABC transporter ATP-binding protein [K11963]
* mntC2 (azo1215): putative periplasmic solute binding protein [K11707]
* mntB2 (azo1217): putative manganese transport system permease protein [K11708]
* mntB3 (azo1218): putative manganese transport system permease protein [K11709]
* mntA2 (azo1216): putative manganese transport system ATP-binding protein [K11710; EC 7.2.2.5]
* cbiM (azo2220): putative cobalt transport system, permease protein [K02007]
* cbiQ (azo2221): putative cobalt transport system permease protein [K02008]
* cbiO (azo2222): putative cobalt transport system ATP-binding protein [K02006]
* cbiK (azo2218): putative cobalt transport system, periplasmic-binding protein [K10094]
* azo2219: conserved hypothetical membrane protein [K16915]
* wzm (azo3597): putative permease component of an ABC polysaccharide exporter [K09690]
* wzt (azo3596): putative polysaccharide export transport system ATP-binding protein [K09691; EC 7.5.2.14]
* nodJ (azo0351): ABC transporter permease NodJ [K09694]
* nodI (azo0360): ABC transporter ATP-binding protein NodI [K09695]
* lolE1 (azo1509): putative lipoprotein transporter, permease protein [K09808]
* lolD (azo1510): lipoprotein releasing system ATP-binding protein [K09810; EC 7.6.2.-]
* ccmD (azo3932): conserved hypothetical heme exporter protein D [K02196]
* ccmC (azo3933): probable heme exporter protein C [K02195]
* ccmB (azo3935): probable heme exporter protein B [K02194]
* ccmA (azo3936): probable heme exporter protein A [K02193; EC 7.6.2.5]
* azo2903: conserved hypothetical membrane protein [K07091]
* azo2902: probable integral membrane protein [K11720]
* yhbG (azo0505): probable ATPase component of ABC transporter [K06861; EC 7.5.2.5]
* nosY (azo3108): putative copper transport system, permease protein [K19341]
* nosF (azo3109): putative copper transport system, ATP-binding protein [K19340]
* FtsX (azo0768): putative cell division protein FtsX [K09811]
* FtsE (azo0767): probable cell division ATP-binding protein FtsE [K09812]
* msbA1 (azo2316): Lipid A export ATP-binding/permease protein [K11085; EC 7.5.2.6]
* msbA2 (azo3572): lipid A export ATP-binding/permease protein [K11085; EC 7.5.2.6]
* atm1 (azo0453): probable composite transport ATP-binding permase protein [K24821]
* azo0660: ABC transporter permease and ATP-binding protein [K18893]
* azo0646: toxin secretion ABC transporter permease and ATP-binding protein [K12541]
* macB (azo0611): ATP-binding/permease fusion ABC transporter [K05685; EC 7.6.2.-]
* azo2312: conserved hypothetical membran protein [K02471]
